# Photosynthesis > photophosphorylation > photosystem II > assembly > assembly factor (LTO1)

Organism: Eragrostis curvula
Source: MapMan bin assignment (PLAZA 5.0)

Genes assigned to this bin (1):
- EJB05_08138

Identifier: 1.1.1.3.18
Parent bin: Photosynthesis > photophosphorylation > photosystem II > assembly
